# Porphyrin metabolism - Metabacillus litoralis
KEGG pathway mlit00860
Organism: Metabacillus litoralis (Prokaryotes > Bacteria > Bacilli > Metabacillus)
Derived from the reference map by orthology, which does not show that the pathway is active here.
Class: Metabolism > Metabolism of cofactors and vitamins

[Siroheme biosynthesis, glutamyl-tRNA => siroheme (module M00846, complete in this genome)]
1) L-Glutamyl-tRNA(Glu) => (S)-4-Amino-5-oxopentanoate. L-Glutamyl-tRNA(Glu) + NADPH + H+ <=> (S)-4-Amino-5-oxopentanoate + tRNA(Glu) + NADP+ (R04109, EC 1.2.1.70). Catalysed by glutamyl-tRNA reductase: hemA (KDJ21_012210).
2) (S)-4-Amino-5-oxopentanoate => 5-Aminolevulinate. 5-Aminolevulinate <=> (S)-4-Amino-5-oxopentanoate (R02272, EC 5.4.3.8). Catalysed by glutamate-1-semialdehyde 2,1-aminomutase: KDJ21_001850, hemL (KDJ21_012235).
3) 5-Aminolevulinate => Porphobilinogen. 2 5-Aminolevulinate <=> Porphobilinogen + 2 H2O (R00036, EC 4.2.1.24). Catalysed by porphobilinogen synthase: hemB (KDJ21_012230).
4) Porphobilinogen => Hydroxymethylbilane. 4 Porphobilinogen + H2O <=> Hydroxymethylbilane + 4 Ammonia (R00084, EC 2.5.1.61). Catalysed by hydroxymethylbilane synthase: hemC (KDJ21_012220).
5) Hydroxymethylbilane => Uroporphyrinogen III. Hydroxymethylbilane <=> Uroporphyrinogen III + H2O (R03165, EC 4.2.1.75). Catalysed by uroporphyrinogen-III synthase: KDJ21_005900, KDJ21_012225; uroporphyrinogen III methyltransferase / synthase: cobA (KDJ21_005965).
6) Uroporphyrinogen III => Precorrin 2. 2 S-Adenosyl-L-methionine + Uroporphyrinogen III <=> 2 S-Adenosyl-L-homocysteine + Precorrin 2 (R03194, EC 2.1.1.107). Catalysed by uroporphyrin-III C-methyltransferase: cobA (KDJ21_019515), cobA (KDJ21_021530); uroporphyrinogen III methyltransferase / synthase: cobA.
7) Precorrin 2 => Sirohydrochlorin. Precorrin 2 + NAD+ <=> Sirohydrochlorin + NADH + H+ (R03947, EC 1.3.1.76). Catalysed by precorrin-2 dehydrogenase: KDJ21_021520.
8) Sirohydrochlorin => Siroheme. Siroheme + 2 H+ <=> Fe2+ + Sirohydrochlorin (R02864, EC 4.99.1.4). Catalysed by sirohydrochlorin ferrochelatase: KDJ21_021525.

[Cobalamin biosynthesis, anaerobic, uroporphyrinogen III => sirohydrochlorin => cobyrinate a,c-diamide (module M00924, partly present)]
1) Uroporphyrinogen III => Precorrin 2. Reaction R03194 (cobA), as in step 6 of module M00846.
2) Precorrin 2 => Sirohydrochlorin. Reaction R03947 (KDJ21_021520), as in step 7 of module M00846.
3) Sirohydrochlorin => Cobalt-sirohydrochlorin. Sirohydrochlorin + Cobalt ion <=> Cobalt-sirohydrochlorin + 2 H+ (R05807, EC 4.99.1.3). Catalysed by sirohydrochlorin cobaltochelatase: KDJ21_019570.
4) Cobalt-sirohydrochlorin => Cobalt-factor III. Cobalt-sirohydrochlorin + S-Adenosyl-L-methionine <=> Cobalt-factor III + S-Adenosyl-L-homocysteine (R05808, EC 2.1.1.151). Catalysed by precorrin-2/cobalt-factor-2 C20-methyltransferase: cobI (KDJ21_019545).
5) Cobalt-factor III => Cobalt-precorrin 4. S-Adenosyl-L-methionine + Cobalt-factor III + Reduced acceptor <=> S-Adenosyl-L-homocysteine + Cobalt-precorrin 4 + Acceptor (R11580, EC 2.1.1.272). Catalysed by cobalt-factor III methyltransferase: cobJ (KDJ21_019575).
6) Cobalt-precorrin 4 => Cobalt-precorrin 5A. Cobalt-precorrin 4 + S-Adenosyl-L-methionine <=> Cobalt-precorrin 5A + S-Adenosyl-L-homocysteine (R05810, EC 2.1.1.271). Catalysed by precorrin-4/cobalt-precorrin-4 C11-methyltransferase: cobM (KDJ21_019540).
7) Cobalt-precorrin 5A => Cobalt-precorrin 5B. Cobalt-precorrin 5A + H2O <=> Cobalt-precorrin 5B + Acetaldehyde (R07772, EC 3.7.1.12). Catalysed by cobalt-precorrin 5A hydrolase: KDJ21_019535.
8) Cobalt-precorrin 5B => Cobalt-precorrin 6. Cobalt-precorrin 5B + S-Adenosyl-L-methionine <=> Cobalt-precorrin 6 + S-Adenosyl-L-homocysteine (R07773, EC 2.1.1.195). Catalysed by cobalt-precorrin-5B (C1)-methyltransferase: KDJ21_019555.
9) Cobalt-precorrin 6 => Cobalt-dihydro-precorrin 6. Cobalt-precorrin 6 + NADH + H+ <=> Cobalt-dihydro-precorrin 6 + NAD+ (R05812, EC 1.3.1.106). Catalysed by precorrin-6A/cobalt-precorrin-6A reductase: cobK (KDJ21_019565).
10) Cobalt-dihydro-precorrin 6 => Cobalt-precorrin 7. Cobalt-dihydro-precorrin 6 + S-Adenosyl-L-methionine <=> Cobalt-precorrin 7 + S-Adenosyl-L-homocysteine + CO2 (R07774, EC 2.1.1.196). Catalysed by precorrin-6B C5,15-methyltransferase / cobalt-precorrin-6B C5,C15-methyltransferase: cbiE (KDJ21_019550).
11) Cobalt-precorrin 7 => Cobalt-precorrin 8. Cobalt-precorrin 7 + S-Adenosyl-L-methionine <=> Cobalt-precorrin 8 + S-Adenosyl-L-homocysteine (R07775, EC 2.1.1.289). Catalysed by precorrin-6B C5,15-methyltransferase / cobalt-precorrin-6B C5,C15-methyltransferase: cbiE.
12) Cobalt-precorrin 8 <=> Cobyrinate (R05814, EC 5.4.99.60). Catalysed by precorrin-8X/cobalt-precorrin-8 methylmutase: KDJ21_019560.
13) Cobyrinate => Cob(II)yrinate a,c diamide. Cobyrinate + 2 L-Glutamine + 2 ATP + 2 H2O <=> Cob(II)yrinate a,c diamide + 2 L-Glutamate + 2 ADP + 2 Orthophosphate (R05815, EC 6.3.5.11). Catalysed by cobyrinic acid a,c-diamide synthase: KDJ21_019530.

[Cobalamin biosynthesis, cobyrinate a,c-diamide => cobalamin (module M00122, partly present)]
1) Cob(II)yrinate a,c diamide => Adenosyl cobyrinate a,c diamide. 2 ATP + 2 Cob(II)yrinate a,c diamide + [Reduced NADPH---hemoprotein reductase] <=> 2 Triphosphate + 2 Adenosyl cobyrinate a,c diamide + [Oxidized NADPH---hemoprotein reductase] (R12184, EC 2.5.1.17). Catalysed by cob(I)alamin adenosyltransferase: KDJ21_014450; cob(I)alamin adenosyltransferase: cobO (KDJ21_019505).
2) Adenosyl cobyrinate a,c diamide => Adenosyl cobyrinate hexaamide. Adenosyl cobyrinate a,c diamide + 4 L-Glutamine + 4 ATP + 4 H2O <=> Adenosyl cobyrinate hexaamide + 4 L-Glutamate + 4 Orthophosphate + 4 ADP (R05225, EC 6.3.5.10). Catalysed by adenosylcobyric acid synthase: KDJ21_019525.
3) Adenosyl cobyrinate hexaamide => Adenosyl cobinamide. ATP + Adenosyl cobyrinate hexaamide + (R)-1-Aminopropan-2-ol <=> ADP + Orthophosphate + Adenosyl cobinamide (R07302, EC 6.3.1.10). Catalysed by adenosylcobinamide-phosphate synthase: cbiB (KDJ21_019475).
4) Adenosyl cobinamide => Adenosyl cobinamide phosphate. Adenosyl cobinamide + ATP <=> Adenosyl cobinamide phosphate + ADP (R05221, EC 2.7.1.156). Catalysed by adenosylcobinamide kinase / adenosylcobinamide-phosphate guanylyltransferase: cobU (KDJ21_019495). Alternatively: Adenosyl cobinamide + GTP <=> Adenosyl cobinamide phosphate + GDP (R06558, EC 2.7.1.156). Catalysed by adenosylcobinamide kinase / adenosylcobinamide-phosphate guanylyltransferase: cobU.
- Alternative to steps 3-4: Adenosyl cobyrinate hexaamide => Adenosyl cobinamide phosphate. Adenosyl cobyrinate hexaamide + D-1-Aminopropan-2-ol O-phosphate + ATP <=> Adenosyl cobinamide phosphate + ADP + Orthophosphate (R06529, EC 6.3.1.10). Catalysed by adenosylcobinamide-phosphate synthase: cbiB.
5) Adenosyl cobinamide phosphate => Adenosine-GDP-cobinamide. Adenosyl cobinamide phosphate + GTP <=> Adenosine-GDP-cobinamide + Diphosphate (R05222, EC 2.7.7.62). Catalysed by adenosylcobinamide kinase / adenosylcobinamide-phosphate guanylyltransferase: cobU.
6) New starting compound: Dimethylbenzimidazole => N1-(5-Phospho-alpha-D-ribosyl)-5,6-dimethylbenzimidazole. Nicotinate D-ribonucleotide + Dimethylbenzimidazole <=> Nicotinate + N1-(5-Phospho-alpha-D-ribosyl)-5,6-dimethylbenzimidazole + H+ (R04148, EC 2.4.2.21). Catalysed by nicotinate-nucleotide--dimethylbenzimidazole phosphoribosyltransferase: cobT (KDJ21_019520).
7) N1-(5-Phospho-alpha-D-ribosyl)-5,6-dimethylbenzimidazole => alpha-Ribazole. Reaction R04594. No gene is listed for this step.
8) Adenosine-GDP-cobinamide + alpha-Ribazole => Cobamide coenzyme. Cobamide coenzyme + GMP <=> Adenosine-GDP-cobinamide + alpha-Ribazole (R05223, EC 2.7.8.26). Catalysed by adenosylcobinamide-GDP ribazoletransferase: cobS (KDJ21_019490).

[Heme biosynthesis, plants and bacteria, glutamate => heme (module M00121, partly present)]
1) L-Glutamate => L-Glutamyl-tRNA(Glu). Reaction R05578. No gene is listed for this step.
2) L-Glutamyl-tRNA(Glu) => (S)-4-Amino-5-oxopentanoate. Reaction R04109 (hemA), as in step 1 of module M00846.
3) (S)-4-Amino-5-oxopentanoate => 5-Aminolevulinate. Reaction R02272 (KDJ21_001850, hemL), as in step 2 of module M00846.
4) 5-Aminolevulinate => Porphobilinogen. Reaction R00036 (hemB), as in step 3 of module M00846.
5) Porphobilinogen => Hydroxymethylbilane. Reaction R00084 (hemC), as in step 4 of module M00846.
6) Hydroxymethylbilane => Uroporphyrinogen III. Reaction R03165 (KDJ21_005900, KDJ21_012225, cobA), as in step 5 of module M00846.
7) Uroporphyrinogen III => Coproporphyrinogen III. Reaction R03197. No gene is listed for this step.
8) Coproporphyrinogen III => Protoporphyrinogen IX. Coproporphyrinogen III + 2 S-Adenosyl-L-methionine <=> Protoporphyrinogen IX + 2 CO2 + 2 L-Methionine + 2 5'-Deoxyadenosine (R06895, EC 1.3.98.3). Catalysed by oxygen-independent coproporphyrinogen III oxidase: KDJ21_000980, hemW (KDJ21_012850).
9) Protoporphyrinogen IX => Protoporphyrin. Reaction R03222 or R09489 or R12605. No gene is listed for this step.
10) Protoporphyrin => Heme. Protoporphyrin + Fe2+ <=> Heme + 2 H+ (R00310, EC 4.98.1.1). Catalysed by protoporphyrin/coproporphyrin ferrochelatase: hemH (KDJ21_000795).

[Heme biosynthesis, bacteria, glutamyl-tRNA => coproporphyrin III => heme (module M00926, partly present)]
1) L-Glutamyl-tRNA(Glu) => (S)-4-Amino-5-oxopentanoate. Reaction R04109 (hemA), as in step 1 of module M00846.
2) (S)-4-Amino-5-oxopentanoate => 5-Aminolevulinate. Reaction R02272 (KDJ21_001850, hemL), as in step 2 of module M00846.
3) 5-Aminolevulinate => Porphobilinogen. Reaction R00036 (hemB), as in step 3 of module M00846.
4) Porphobilinogen => Hydroxymethylbilane. Reaction R00084 (hemC), as in step 4 of module M00846.
5) Hydroxymethylbilane => Uroporphyrinogen III. Reaction R03165 (KDJ21_005900, KDJ21_012225, cobA), as in step 5 of module M00846.
6) Uroporphyrinogen III => Coproporphyrinogen III. Reaction R03197. No gene is listed for this step.
7) Coproporphyrinogen III => Coproporphyrin III. Reaction R04178. No gene is listed for this step.
8) Coproporphyrin III => Fe-coproporphyrin III. Fe-coproporphyrin III + 2 H+ <=> Coproporphyrin III + Fe2+ (R11329, EC 4.99.1.9). Catalysed by protoporphyrin/coproporphyrin ferrochelatase: hemH.
9) Fe-coproporphyrin III => Heme. Fe-coproporphyrin III + 2 Hydrogen peroxide <=> Heme + 2 CO2 + 4 H2O (R11522, EC 1.3.98.5). Catalysed by hydrogen peroxide-dependent heme synthase: KDJ21_006190.

[Cobalamin biosynthesis, aerobic, uroporphyrinogen III => precorrin 2 => cobyrinate a,c-diamide (module M00925, partly present)]
1) Uroporphyrinogen III => Precorrin 2. Reaction R03194 (cobA), as in step 6 of module M00846.
2) Precorrin 2 => Precorrin 3A. S-Adenosyl-L-methionine + Precorrin 2 <=> S-Adenosyl-L-homocysteine + Precorrin 3A + H+ (R03948, EC 2.1.1.130). Catalysed by precorrin-2/cobalt-factor-2 C20-methyltransferase: cobI.
3) Precorrin 3A => Precorrin 3B. Reaction R05217. No gene is listed for this step.
4) Precorrin 3B => Precorrin 4. Reaction R05180. No gene is listed for this step.
5) Precorrin 4 => Precorrin 5. S-Adenosyl-L-methionine + Precorrin 4 <=> S-Adenosyl-L-homocysteine + Precorrin 5 (R05181, EC 2.1.1.133). Catalysed by precorrin-4/cobalt-precorrin-4 C11-methyltransferase: cobM.
6) Precorrin 5 => Precorrin 6X. Reaction R05219. No gene is listed for this step.
7) Precorrin 6X => Precorrin 6Y. Precorrin 6Y + NADP+ <=> Precorrin 6X + NADPH + H+ (R05150, EC 1.3.1.54). Catalysed by precorrin-6A/cobalt-precorrin-6A reductase: cobK.
8) Precorrin 6Y => Precorrin 8X. 2 S-Adenosyl-L-methionine + Precorrin 6Y <=> 2 S-Adenosyl-L-homocysteine + Precorrin 8X + CO2 (R05149, EC 2.1.1.132). Catalysed by precorrin-6B C5,15-methyltransferase / cobalt-precorrin-6B C5,C15-methyltransferase: cbiE.
9) Precorrin 8X <=> Hydrogenobyrinate (R05177, EC 5.4.99.61). Catalysed by precorrin-8X/cobalt-precorrin-8 methylmutase: KDJ21_019560.
10) Hydrogenobyrinate => Hydrogenobyrinate a,c diamide. Hydrogenobyrinate + 2 L-Glutamine + 2 ATP + 2 H2O <=> Hydrogenobyrinate a,c diamide + 2 Orthophosphate + 2 L-Glutamate + 2 ADP (R05224, EC 6.3.5.9). Catalysed by cobyrinic acid a,c-diamide synthase: KDJ21_019530.
11) Hydrogenobyrinate a,c diamide => Cob(II)yrinate a,c diamide. Reaction R05227. No gene is listed for this step.

[Further reactions]
- Cob(I)yrinate a,c diamide => Adenosyl cobyrinate a,c diamide. Cob(I)yrinate a,c diamide + ATP <=> Adenosyl cobyrinate a,c diamide + Triphosphate (R05220, EC 2.5.1.17). Catalysed by cob(I)alamin adenosyltransferase: KDJ21_014450; cob(I)alamin adenosyltransferase: cobO.
- Heme => Heme O. Heme + H2O + trans,trans-Farnesyl diphosphate <=> Heme O + Diphosphate (R07411, EC 2.5.1.141). Catalysed by heme o synthase: cyoE (KDJ21_021920).
- Heme => 5-Oxo-delta-bilirubin + Fe2+. Heme + 5 Reduced acceptor + 4 Oxygen <=> 5-Oxo-delta-bilirubin + Fe2+ + Formaldehyde + 5 Acceptor + 4 H2O (R10468, EC 1.14.99.48). Catalysed by heme oxygenase (staphylobilin-producing): KDJ21_008435.
- Cob(I)alamin => Cobamide coenzyme. ATP + Cob(I)alamin <=> Triphosphate + Cobamide coenzyme (R01492, EC 2.5.1.17). Catalysed by cob(I)alamin adenosyltransferase: KDJ21_014450; cob(I)alamin adenosyltransferase: cobO.
- L-Threonine O-3-phosphate => D-1-Aminopropan-2-ol O-phosphate. L-Threonine O-3-phosphate <=> D-1-Aminopropan-2-ol O-phosphate + CO2 (R06530, EC 4.1.1.81). Catalysed by threonine-phosphate decarboxylase: cobD (KDJ21_019500).
- Cobinamide => Adenosyl cobinamide. ATP + Cobinamide <=> Triphosphate + Adenosyl cobinamide (R07268, EC 2.5.1.17). Catalysed by cob(I)alamin adenosyltransferase: KDJ21_014450; cob(I)alamin adenosyltransferase: cobO.

[Other genes on the map]
- KDJ21_021925: heme

[Modules complete in this genome]
- Siroheme biosynthesis, glutamyl-tRNA => siroheme (M00846)
